Oxidative phosphorylation - Borreliella americana
KEGG pathway bame00190
Organism: Borreliella americana (Prokaryotes > Bacteria > Spirochaetota > Borreliella)
The steps and any description are KEGG's general ones. This genome's genes are matched to them by orthology.
Class: Metabolism > Energy metabolism

Genes
  QIA01_00460: V-type ATP synthase subunit A [K02117; EC 7.1.2.2, 7.2.2.1]
  QIA01_00455: V-type ATP synthase subunit B [K02118]
  QIA01_00450: V-type ATP synthase subunit D [K02120]
  QIA01_00470: V-type ATP synthase subunit E [K02121]
  QIA01_00445: V-type ATP synthase subunit I [K02123]
  QIA01_00440: V-type ATP synthase subunit K [K02124]
